Organism: Flavobacterium terrae. Proteins placed by automatic annotation (unreviewed entries).

Member: UDP-3-O-(3-hydroxymyristoyl)glucosamine N-acyltransferase (EC 2.3.1.191). Genes: lpxD (SAMN05444363_1710, A0A1M6ECN9)
  a UDP-3-O-[(3R)-3-hydroxyacyl]-alpha-D-glucosamine + a (3R)-hydroxyacyl-[ACP] = a UDP-2-N,3-O-bis[(3R)-3-hydroxyacyl]-alpha-D-glucosamine + holo-[ACP] + H(+) [RHEA:53836]

Pathway: LPS lipid A biosynthesis (bacterial outer membrane biogenesis) in Flavobacterium terrae.
